A KEGG organism pathway
Organism: Paenibacillus bovis (Prokaryotes > Bacteria > Bacilli > Paenibacillus)
Genes are placed on KEGG's reference pathway by orthology. The organism may not use every step.

## Reactions
  L-Glutamate <=> Ammonia + 2-Oxoglutarate. L-Glutamate + NADP+ + H2O <=> 2-Oxoglutarate + Ammonia + NADPH + H+ (R00248, EC 1.4.1.13). Catalysed by glutamate synthase (NADPH) large chain: AR543_08235; glutamate synthase (NADPH) small chain: AR543_15140.
  L-Glutamine + 2-Oxoglutarate => L-Glutamate. 2 L-Glutamate + NADP+ <=> L-Glutamine + 2-Oxoglutarate + NADPH + H+ (R00114, EC 1.4.1.13). Catalysed by glutamate synthase (NADPH) large chain: AR543_08235; glutamate synthase (NADPH) small chain: AR543_15140.
  L-Glutamate => L-Glutamine. ATP + L-Glutamate + Ammonia <=> ADP + Orthophosphate + L-Glutamine (R00253, EC 6.3.1.2). Catalysed by glutamine synthetase: AR543_09425, AR543_15295.
  L-Glutamine => Ammonia + L-Glutamate. L-Glutamine + H2O <=> L-Glutamate + Ammonia (R00256, EC 3.5.1.2, 6.3.5.5). Catalysed by glutaminase: AR543_00150; carbamoyl-phosphate synthase large subunit: AR543_17785; carbamoyl-phosphate synthase small subunit: AR543_17790; phosphoribosylformylglycinamidine synthase subunit PurQ / glutaminase: AR543_05880.
  L-Glutamine => Carbamoyl phosphate. 2 ATP + L-Glutamine + HCO3- + H2O <=> 2 ADP + Orthophosphate + L-Glutamate + Carbamoyl phosphate (R00575, EC 6.3.5.5). Catalysed by carbamoyl-phosphate synthase large subunit: AR543_17785; carbamoyl-phosphate synthase small subunit: AR543_17790.
  2-Oxoglutaramate => 2-Oxoglutarate. 2-Oxoglutaramate + H2O <=> 2-Oxoglutarate + Ammonia (R00269, EC 3.5.1.3). Catalysed by omega-amidase: AR543_16235.
  L-Glutamine => D-Glucosamine 6-phosphate. L-Glutamine + D-Fructose 6-phosphate <=> L-Glutamate + D-Glucosamine 6-phosphate (R00768, EC 2.6.1.16). Catalysed by glutamine---fructose-6-phosphate transaminase (isomerizing): AR543_21665.
  L-Glutamine => 5-Phosphoribosylamine. 5-Phosphoribosylamine + Diphosphate + L-Glutamate <=> L-Glutamine + 5-Phospho-alpha-D-ribose 1-diphosphate + H2O (R01072, EC 2.4.2.14). Catalysed by amidophosphoribosyltransferase: AR543_05890.
  (S)-1-Pyrroline-5-carboxylate <=> L-Glutamate. (S)-1-Pyrroline-5-carboxylate + NAD+ + 2 H2O <=> L-Glutamate + NADH + H+ (R00707, EC 1.2.1.88). Catalysed by 1-pyrroline-5-carboxylate dehydrogenase: AR543_07865.
  (S)-1-Pyrroline-5-carboxylate <=> L-Glutamate. (S)-1-Pyrroline-5-carboxylate + NADP+ + 2 H2O <=> L-Glutamate + NADPH + H+ (R00708, EC 1.2.1.88). Catalysed by 1-pyrroline-5-carboxylate dehydrogenase: AR543_07865.
  Pyruvate => L-Alanine. L-Alanine + NAD+ + H2O <=> Pyruvate + Ammonia + NADH + H+ (R00396, EC 1.4.1.1). Catalysed by alanine dehydrogenase: AR543_20450.
  2-Oxosuccinamate => Oxaloacetate. 2-Oxosuccinamate + H2O <=> Oxaloacetate + Ammonia (R00348, EC 3.5.1.3). Catalysed by omega-amidase: AR543_16235.
  L-Asparagine => L-Aspartate. L-Asparagine + H2O <=> L-Aspartate + Ammonia (R00485, EC 3.5.1.1). Catalysed by L-asparaginase: AR543_01650.
  L-Aspartate => Fumarate. L-Aspartate <=> Fumarate + Ammonia (R00490, EC 4.3.1.1). Catalysed by aspartate ammonia-lyase: AR543_19105.
  L-Aspartate <=> L-Asparagine. ATP + L-Aspartate + L-Glutamine + H2O <=> AMP + Diphosphate + L-Asparagine + L-Glutamate (R00578, EC 6.3.5.4). Catalysed by asparagine synthase (glutamine-hydrolysing): AR543_07415.
  L-Aspartate => N6-(1,2-Dicarboxyethyl)-AMP. GTP + IMP + L-Aspartate <=> GDP + Orthophosphate + N6-(1,2-Dicarboxyethyl)-AMP (R01135, EC 6.3.4.4). Catalysed by adenylosuccinate synthase: AR543_02710.
  N6-(1,2-Dicarboxyethyl)-AMP => Fumarate. N6-(1,2-Dicarboxyethyl)-AMP <=> Fumarate + AMP (R01083, EC 4.3.2.2). Catalysed by adenylosuccinate lyase: AR543_05865.
  L-Aspartate => N-Carbamoyl-L-aspartate. Carbamoyl phosphate + L-Aspartate <=> Orthophosphate + N-Carbamoyl-L-aspartate (R01397, EC 2.1.3.2). Catalysed by aspartate carbamoyltransferase catalytic subunit: AR543_17800.
  L-Aspartate => N-(L-Arginino)succinate. ATP + L-Citrulline + L-Aspartate <=> AMP + Diphosphate + N-(L-Arginino)succinate (R01954, EC 6.3.4.5). Catalysed by argininosuccinate synthase: AR543_22395.
  N-(L-Arginino)succinate => Fumarate. N-(L-Arginino)succinate <=> Fumarate + L-Arginine (R01086, EC 4.3.2.1). Catalysed by argininosuccinate lyase: AR543_22390.

The pathway described above: Alanine, aspartate and glutamate metabolism - Paenibacillus bovis
KEGG pathway pbv00250
Class: Metabolism > Amino acid metabolism
